Glycerol degradation via glycerol kinase pathway in Neorhizobium lilium

Class: Polyol metabolism. Proteins placed by automatic annotation (unreviewed entries).

Sub-pathway: sn-glycerol 3-phosphate from glycerol
Step 1 of 1: glycerol kinase (EC 2.7.1.30). Genes: glpK (EPK99_08955, A0A3S3RKP6)
  glycerol + ATP = sn-glycerol 3-phosphate + ADP + H(+) [RHEA:21644]
